A KEGG organism pathway
Organism: Piliocolobus tephrosceles (Ugandan red Colobus) (Eukaryotes > Animals > Mammals > Primates)
Derived from the reference map by orthology, which does not show that the pathway is active here.

Interactions and regulation (reference wiring, genes placed by orthology)
- Key: -> activation, -| inhibition, => induced expression, =| repressed expression, --- binding, -+- dissociation, ..> indirect effect, -/- lost interaction, ... state change.
- Saccharin sodium anhydrous/Acesulfame potassium (NF)/Cyclamate -> the complex of TAS1R3 + TAS1R2
- the complex of TAS1R3 + TAS1R2 -> GNAT3/GNB3/GNG13
- GNAT3/GNB3/GNG13 -> PLCB3 group (PLCB3, PLCB2, PLCB4, PLCB1); PDE1C/PDE1B/PDE1A
- PLCB3 group -> D-myo-Inositol 1,4,5-trisphosphate
- D-myo-Inositol 1,4,5-trisphosphate -> ITPR3
- Sucrose/D-Fructose/D-Glucose -> the complex of TAS1R3 + TAS1R2
- D-Phenylalanine/D-Alanine/D-Serine -> the complex of TAS1R3 + TAS1R2
- ADCY4/ADCY6/ADCY8 -> 3',5'-Cyclic AMP
- 3',5'-Cyclic AMP -> PRKACA/PRKACB/PRKACG
- TAS1R2 --- TAS1R3
- Calcium cation -> TRPM5
- GMP -> GRM1/GRM4; TAS1R3
- TAS1R3 -> GNAT3/GNB3/GNG13
- IMP -> GRM1/GRM4; TAS1R3
- L-Glutamate -> GRM1/GRM4; TAS1R3
- Acetylcholine -> CHRM3
- ATP -> P2RX2; P2RX3; P2RY1; P2RY4
- Hydrochloric acid -> the complex of PKD2L1 + PKD1L3
- Citrate -> the complex of PKD2L1 + PKD1L3
- (S)-Malate -> the complex of PKD2L1 + PKD1L3
- PKD1L3 --- PKD2L1
- 4-Aminobutanoate -> GABBR1/GABBR2; GABRA5 group (GABRA5, GABRA3, GABRA6, GABRA1, GABRA2, GABRA4)
- Serotonin -> HTR1E group (HTR1E, HTR1A, HTR1F, HTR1D, HTR1B)
- Serotonin -> HTR3D group (HTR3D, HTR3E, HTR3C, HTR3B, HTR3A) (binding/association)

Genes
- ENTPD2 (111553037): adenosinetriphosphatase [K01509; EC 3.6.1.-]
- CHRM3 (111545229): muscarinic acetylcholine receptor M3 [K04131]
- HTR1E (111538014): 5-hydroxytryptamine receptor 1 [K04153]
- HTR1A (111541537): 5-hydroxytryptamine receptor 1 [K04153]
- HTR1F (111545115): 5-hydroxytryptamine receptor 1 [K04153]
- HTR1D (111547490): 5-hydroxytryptamine receptor 1 [K04153]
- HTR1B (111549914): 5-hydroxytryptamine receptor 1 [K04153]
- P2RY1 (111555786): P2Y purinoceptor 1 [K04270]
- P2RY4 (111536100): P2Y purinoceptor 4 [K04271]
- CACNA1A (111523866): voltage-dependent P/Q-type calcium channel subunit alpha-1A isoform X1 [K04344]
- PRKACA (111523821): LOW QUALITY PROTEIN: cAMP-dependent protein kinase catalytic subunit alpha [K04345; EC 2.7.11.11]
- PRKACB (111540404): cAMP-dependent protein kinase catalytic subunit beta isoform X1 [K04345; EC 2.7.11.11]
- PRKACG (111543418): cAMP-dependent protein kinase catalytic subunit gamma isoform X1 [K04345; EC 2.7.11.11]
- GNG13 (111524122): guanine nucleotide-binding protein G(I)/G(S)/G(O) subunit gamma-13 [K04547]
- GRM1 (111528139): metabotropic glutamate receptor 1 isoform X1 [K04603]
- GRM4 (111542932): metabotropic glutamate receptor 4 [K04607]
- GABBR1 (111525923): gamma-aminobutyric acid type B receptor [K04615]
- GABBR2 (111536524): gamma-aminobutyric acid type B receptor [K04615]
- TAS1R2 (111547727): taste receptor type 1 member 2 [K04625]
- TAS1R3 (111526839): taste receptor type 1 member 3 [K04626]
- HTR3D (111523135): LOW QUALITY PROTEIN: 5-hydroxytryptamine receptor 3D [K04819]
- HTR3E (111523237): LOW QUALITY PROTEIN: 5-hydroxytryptamine receptor 3E [K04819]
- HTR3C (111523240): LOW QUALITY PROTEIN: 5-hydroxytryptamine receptor 3C [K04819]
- HTR3B (111539999): 5-hydroxytryptamine receptor 3B [K04819]
- HTR3A (111540000): 5-hydroxytryptamine receptor 3A isoform X1 [K04819]
- SCNN1A (111555939): amiloride-sensitive sodium channel subunit alpha [K04824]
- SCNN1B (111524203): amiloride-sensitive sodium channel subunit beta isoform X1 [K04825]
- SCNN1G (111524212): amiloride-sensitive sodium channel subunit gamma [K04827]
- ASIC2 (111520263): acid-sensing ion channel 2 isoform X1 [K04828]
- SCN2A (111523503): sodium channel protein type 2 subunit alpha isoform X1 [K04834]
- SCN3A (111523512): sodium channel protein type 3 subunit alpha [K04836]
- SCN9A (111523508): sodium channel protein type 9 subunit alpha isoform X1 [K04841]
- CACNA1C (111520328): voltage-dependent L-type calcium channel subunit alpha-1C [K04850]
- KCNK5 (111543008): potassium channel subfamily K member 5 [K04916]
- HCN4 (111526993): potassium/sodium hyperpolarization-activated cyclic nucleotide-gated channel 4 [K04957]
- ITPR3 (111543148): inositol 1,4,5-trisphosphate receptor type 3 [K04960]
- TRPM5 (111520636): transient receptor potential cation channel subfamily M member 5 isoform X1 [K04980]
- PKD1L3 (111541478): LOW QUALITY PROTEIN: polycystic kidney disease protein 1-like 3 [K04989]
- PKD2L1 (111538802): polycystic kidney disease 2-like 1 protein isoform X1 [K04990]
- GABRA5 (111525116): gamma-aminobutyric acid receptor subunit alpha-5 [K05175]
- GABRA3 (111536014): gamma-aminobutyric acid receptor subunit alpha-3 [K05175]
- GABRA6 (111547128): gamma-aminobutyric acid receptor subunit alpha-6 isoform X2 [K05175]
- GABRA1 (111547189): gamma-aminobutyric acid receptor subunit alpha-1 [K05175]
- GABRA2 (111550846): gamma-aminobutyric acid receptor subunit alpha-2 isoform X1 [K05175]
- GABRA4 (111550897): gamma-aminobutyric acid receptor subunit alpha-4 isoform X1 [K05175]
- P2RX2 (111529821): P2X purinoceptor 2 isoform X3 [K05216]
- P2RX3 (111544873): P2X purinoceptor 3 [K05217]
- PLCB3 (111522292): 1-phosphatidylinositol 4,5-bisphosphate phosphodiesterase beta-3 [K05858; EC 3.1.4.11]
- PLCB2 (111524236): 1-phosphatidylinositol 4,5-bisphosphate phosphodiesterase beta-2 isoform X1 [K05858; EC 3.1.4.11]
- PLCB4 (111546451): 1-phosphatidylinositol 4,5-bisphosphate phosphodiesterase beta-4 [K05858; EC 3.1.4.11]
- PLCB1 (111546452): 1-phosphatidylinositol 4,5-bisphosphate phosphodiesterase beta-1 isoform X1 [K05858; EC 3.1.4.11]
- GNB3 (111555925): guanine nucleotide-binding protein G(I)/G(S)/G(T) subunit beta-3 [K07825]
- ADCY4 (111552878): adenylate cyclase type 4 isoform X1 [K08044; EC 4.6.1.1]
- ADCY6 (111542054): adenylate cyclase type 6 isoform X1 [K08046; EC 4.6.1.1]
- ADCY8 (111549769): adenylate cyclase type 8 isoform X1 [K08048; EC 4.6.1.1]
- TAS2R4 (111521455): taste receptor type 2 [K08474]
- TAS2R38 (111521456): taste receptor type 2 [K08474]
- TAS2R5 (111521460): taste receptor type 2 [K08474]
- TAS2R39 (111521465): taste receptor type 2 [K08474]
- TAS2R3 (111521466): taste receptor type 2 [K08474]
- TAS2R41 (111521471): taste receptor type 2 [K08474]
- TAS2R60 (111521473): taste receptor type 2 [K08474]
- TAS2R40 (111521538): taste receptor type 2 [K08474]
- 111522560: taste receptor type 2 [K08474]
- TAS2R7 (111528470): taste receptor type 2 [K08474]
- TAS2R8 (111528471): taste receptor type 2 [K08474]
- TAS2R10 (111528472): taste receptor type 2 [K08474]
- TAS2R9 (111528473): taste receptor type 2 [K08474]
- TAS2R13 (111528474): taste receptor type 2 [K08474]
- TAS2R43 (111534304): taste receptor type 2 [K08474]
- TAS2R1 (111546812): taste receptor type 2 [K08474]
- 111550166: taste receptor type 2 [K08474]
- TAS2R50 (111552027): taste receptor type 2 [K08474]
- TAS2R42 (111552033): taste receptor type 2 [K08474]
- 111552059: taste receptor type 2 [K08474]
- 111552061: taste receptor type 2 [K08474]
- 111552063: taste receptor type 2 [K08474]
- 111552094: taste receptor type 2 [K08474]
- 111552122: taste receptor type 2 [K08474]
- TAS2R14 (113220080): taste receptor type 2 [K08474]
- 113221478: taste receptor type 2 [K08474]
- 113222674: taste receptor type 2 [K08474]
- 113224829: taste receptor type 2 [K08474]
- PDE1C (111522210): calcium\/calmodulin-dependent 3',5'-cyclic nucleotide phosphodiesterase 1C isoform X1 [K13755; EC 3.1.4.17]
- PDE1B (111541898): calcium\/calmodulin-dependent 3',5'-cyclic nucleotide phosphodiesterase 1B isoform X1 [K13755; EC 3.1.4.17]
- PDE1A (111542794): calcium\/calmodulin-dependent 3',5'-cyclic nucleotide phosphodiesterase 1A isoform X1 [K13755; EC 3.1.4.17]
- GNAT3 (111552467): guanine nucleotide-binding protein G(t) subunit alpha-3 [K19729]

This pathway is Taste transduction - Piliocolobus tephrosceles (Ugandan red Colobus).
KEGG pathway pteh04742
Class: Organismal Systems > Sensory system
